A KEGG organism pathway
Organism: Paralysiella testudinis (Prokaryotes > Bacteria > Betaproteobacteria > Paralysiella)
Projected from a reference pathway through KEGG orthologs, so not all of it need apply to this organism.

[Interactions and regulation (reference wiring, genes placed by orthology)]
- JQU52_05180 [porB] activates beta-Lactam antibiotics.
- beta-Lactam antibiotics inhibits JQU52_07300 [mrcA], mrdA, JQU52_00200 [ftsI] and the complex of JQU52_06645 [acrB] + JQU52_06640 [acrA] + JQU52_06650 [oprM].
- beta-Lactam antibiotics indirectly activates JQU52_01455 [ampG] and oppB group (oppB, oppC, oppF, JQU52_03350 [oppA], JQU52_03335 [oppD]).
- oppB group indirectly activates nagZ.
- JQU52_01455 [ampG] indirectly activates nagZ.

[Genes]
- JQU52_05180: porin [K18133]
- JQU52_01455: AmpG family muropeptide MFS transporter [K08218]
- nagZ (JQU52_06215): beta-N-acetylhexosaminidase [K01207; EC 3.2.1.52]
- JQU52_03350: oligopeptide ABC transporter substrate-binding protein OppA [K15580]
- oppB (JQU52_03345): oligopeptide ABC transporter permease OppB [K15581]
- oppC (JQU52_03340): oligopeptide ABC transporter permease OppC [K15582]
- JQU52_03335: ABC transporter ATP-binding protein [K15583]
- oppF (JQU52_03330): murein tripeptide/oligopeptide ABC transporter ATP binding protein OppF [K10823]
- JQU52_08615: RNA ligase RtcB family protein [K18148]
- JQU52_06640: efflux RND transporter periplasmic adaptor subunit [K03585]
- JQU52_06645: efflux RND transporter permease subunit [K18138]
- JQU52_06650: efflux transporter outer membrane subunit [K18139]
- JQU52_07300: penicillin-binding protein 1A [K05366; EC 2.4.99.28, 3.4.16.4]
- mrdA (JQU52_10620): penicillin-binding protein 2 [K05515; EC 3.4.16.4]
- JQU52_00200: penicillin-binding protein 2 [K03587; EC 3.4.16.4]

The pathway described above: beta-Lactam resistance - Paralysiella testudinis
KEGG pathway ptes01501
Class: Human Diseases > Drug resistance: antimicrobial
